Phytohormone action > signalling peptides > NCRP (non-cysteine-rich-peptide) category
Eucalyptus grandis, MapMan bin assignment (PLAZA 5.0)

Identifier: 11.10.1
Parent bin: Phytohormone action > signalling peptides
Child terms with annotated genes: Phytohormone action > signalling peptides > NCRP (non-cysteine-rich-peptide) category > PIP/PIPL-peptide activity (22); Phytohormone action > signalling peptides > NCRP (non-cysteine-rich-peptide) category > CLE-peptide activity (7); Phytohormone action > signalling peptides > NCRP (non-cysteine-rich-peptide) category > PNP-peptide activity (15); Phytohormone action > signalling peptides > NCRP (non-cysteine-rich-peptide) category > phytosulfokine activity (14); Phytohormone action > signalling peptides > NCRP (non-cysteine-rich-peptide) category > CEP-peptide activity (14); Phytohormone action > signalling peptides > NCRP (non-cysteine-rich-peptide) category > CIF-peptide activity (4); Phytohormone action > signalling peptides > NCRP (non-cysteine-rich-peptide) category > IDL-peptide activity (7); Phytohormone action > signalling peptides > NCRP (non-cysteine-rich-peptide) category > DVL/ROT-peptide activity (4); Phytohormone action > signalling peptides > NCRP (non-cysteine-rich-peptide) category > TDL-peptide activity (3); Phytohormone action > signalling peptides > NCRP (non-cysteine-rich-peptide) category > GLV/RGF/CLEL-peptide activity (9); Phytohormone action > signalling peptides > NCRP (non-cysteine-rich-peptide) category > CLE-TDIF-peptide activity (4)

Phytohormone action > signalling peptides > NCRP (non-cysteine-rich-peptide) category > PIP/PIPL-peptide activity (22):
LOC120287114, Eucgr.I00782, Eucgr.H01291, Eucgr.H02234, Eucgr.H02231, LOC104449212, Eucgr.F00161, Eucgr.H02229, Eucgr.L02141, LOC104448059, Eucgr.H01292, Eucgr.H02236, Eucgr.H02243, Eucgr.H00330, Eucgr.H02235, LOC104453019, Eucgr.H02232, Eucgr.H02233, Eucgr.H02240, Eucgr.F02277, Eucgr.H01293, Eucgr.H00332

Phytohormone action > signalling peptides > NCRP (non-cysteine-rich-peptide) category > CLE-peptide activity (7):
- LOC104422570 (CLAVATA3/ESR (CLE)-related protein 25)
- Eucgr.B00694
- Eucgr.B03015
- Eucgr.D01882
- Eucgr.B03753
- LOC104453824 (CLAVATA3/ESR (CLE)-related protein 12)
- LOC104432942 (CLAVATA3/ESR (CLE)-related protein 25)

Phytohormone action > signalling peptides > NCRP (non-cysteine-rich-peptide) category > PNP-peptide activity (15):
LOC104435406 LOC104425069 LOC104450734 LOC104437069 LOC104435992 Eucgr.L01931 Eucgr.E03548 Eucgr.C02797 LOC104421193 LOC104439873 LOC104438760 LOC104439877 LOC104438759 Eucgr.B02703 Eucgr.B02700

Phytohormone action > signalling peptides > NCRP (non-cysteine-rich-peptide) category > phytosulfokine activity (14):
- Eucgr.H02325
- Eucgr.J01781
- Eucgr.L00515
- LOC104414034 (phytosulfokines 3)
- LOC104418423 (phytosulfokines 3)
- LOC104419795 (uncharacterized LOC104419795)
- LOC104420845 (phytosulfokine receptor 1)
- LOC104422295 (phytosulfokine receptor 1)
- LOC104422296 (phytosulfokine receptor 1)
- LOC104434015 (putative phytosulfokines 6)
- LOC104438407 (putative phytosulfokines 6)
- LOC104448471 (phytosulfokine receptor 2)
- LOC104453059 (phytosulfokines 4)
- LOC104453060 (phytosulfokines 4)

Phytohormone action > signalling peptides > NCRP (non-cysteine-rich-peptide) category > CEP-peptide activity (14):
Eucgr.F00020, Eucgr.F04318, Eucgr.F04319, Eucgr.F04320, Eucgr.H02001, Eucgr.H02927, Eucgr.I00947, Eucgr.I00948, Eucgr.I00950, Eucgr.I00951, Eucgr.L02748, LOC104418585, LOC104449213, LOC104449832

Phytohormone action > signalling peptides > NCRP (non-cysteine-rich-peptide) category > CIF-peptide activity (4):
LOC104418853, LOC104440594, LOC104447818, LOC104453349

Phytohormone action > signalling peptides > NCRP (non-cysteine-rich-peptide) category > IDL-peptide activity (7):
- LOC104414057 (LRR receptor-like serine/threonine-protein kinase HSL2)
- LOC104445236 (receptor-like protein kinase HSL1)
- Eucgr.H02353
- Eucgr.I00231
- Eucgr.G02364
- Eucgr.K01060
- Eucgr.G02368

Phytohormone action > signalling peptides > NCRP (non-cysteine-rich-peptide) category > DVL/ROT-peptide activity (4):
- LOC104453818 (uncharacterized LOC104453818)
- Eucgr.H01517
- LOC104432701 (uncharacterized protein DDB_G0271670)
- Eucgr.J01236

Phytohormone action > signalling peptides > NCRP (non-cysteine-rich-peptide) category > TDL-peptide activity (3):
- LOC104417545 (TPD1 protein homolog 1)
- LOC104426132 (TPD1 protein homolog 1)
- LOC104449000 (leucine-rich repeat receptor protein kinase EMS1)

Phytohormone action > signalling peptides > NCRP (non-cysteine-rich-peptide) category > GLV/RGF/CLEL-peptide activity (9):
- Eucgr.D01882
- Eucgr.I00294
- LOC104417828 (LRR receptor-like serine/threonine-protein kinase)
- LOC104438449 (uncharacterized LOC104438449)
- LOC104449099 (LRR receptor-like serine/threonine-protein kinase)
- LOC104449577 (probable LRR receptor-like serine/threonine-protein kinase At1g34110)
- LOC104449617 (receptor-like protein kinase 2)
- LOC104452161 (LRR receptor-like serine/threonine-protein kinase)
- LOC104456559 (LRR receptor-like serine/threonine-protein kinase RCH1)

Phytohormone action > signalling peptides > NCRP (non-cysteine-rich-peptide) category > CLE-TDIF-peptide activity (4):
- LOC104449811 (leucine-rich repeat receptor-like protein kinase TDR)
- Eucgr.H00070
- LOC120289985 (CLAVATA3/ESR (CLE)-related protein TDIF-like)
- LOC104424351 (leucine-rich repeat receptor-like protein kinase TDR)
